A KEGG organism pathway
Organism: Brevibacterium spongiae (Prokaryotes > Bacteria > Actinomycetota > Brevibacterium)
Genes are placed on KEGG's reference pathway by orthology. The organism may not use every step.

[Reactions]
L-Aspartate => 4-Phospho-L-aspartate. ATP + L-Aspartate <=> ADP + 4-Phospho-L-aspartate (R00480, EC 2.7.2.4). Catalysed by aspartate kinase: L1F31_04955.
Sulfate => Adenylyl sulfate. ATP + Sulfate <=> Diphosphate + Adenylyl sulfate (R00529, EC 2.7.7.4). Catalysed by sulfate adenylyltransferase subunit 1: L1F31_02940; sulfate adenylyltransferase subunit 2: L1F31_02935.
Pyruvate + L-Aspartate 4-semialdehyde => (2S,4S)-4-Hydroxy-2,3,4,5-tetrahydrodipicolinate. L-Aspartate 4-semialdehyde + Pyruvate <=> (2S,4S)-4-Hydroxy-2,3,4,5-tetrahydrodipicolinate + H2O (R10147, EC 4.3.3.7). Catalysed by 4-hydroxy-tetrahydrodipicolinate synthase: L1F31_03370, dapA (L1F31_11870), L1F31_12775.
(2S,4S)-4-Hydroxy-2,3,4,5-tetrahydrodipicolinate => 2,3,4,5-Tetrahydrodipicolinate. 2,3,4,5-Tetrahydrodipicolinate + NAD+ + H2O <=> (2S,4S)-4-Hydroxy-2,3,4,5-tetrahydrodipicolinate + NADH + H+ (R04198, EC 1.17.1.8). Catalysed by 4-hydroxy-tetrahydrodipicolinate reductase: dapB (L1F31_11910).
(2S,4S)-4-Hydroxy-2,3,4,5-tetrahydrodipicolinate => 2,3,4,5-Tetrahydrodipicolinate. 2,3,4,5-Tetrahydrodipicolinate + NADP+ + H2O <=> (2S,4S)-4-Hydroxy-2,3,4,5-tetrahydrodipicolinate + NADPH + H+ (R04199, EC 1.17.1.8). Catalysed by 4-hydroxy-tetrahydrodipicolinate reductase: dapB.

[Other genes on the map]
L1F31_04960: aspartate-semialdehyde dehydrogenase [K00133; EC 1.2.1.11]

[Compounds on the reference map, across all species]
S-Adenosyl-L-methionine; Pyruvate; L-Aspartate; Sulfate; L-Arginine; L-Serine; L-Tyrosine; L-Threonine; Adenylyl sulfate; L-Aspartate 4-semialdehyde; Isonocardicin A; 3-(4-Hydroxyphenyl)pyruvate; Nocardicin E; Nocardicin A; 4-Phospho-L-aspartate; (S)-4-Hydroxymandelate; 4-Hydroxyphenylglyoxylate; 2,3,4,5-Tetrahydrodipicolinate; N-Acetyl-L-2-amino-6-oxopimelate; L-4-Hydroxyphenylglycine; SQ 26180; Nocardicin C; Isonocardicin C; Nocardicin G; (2S,4S)-4-Hydroxy-2,3,4,5-tetrahydrodipicolinate; C20911; C20912; C20913; C20914; C20915; C20916; Tabtoxin; Tabtoxinine-beta-lactam; Isotabtoxin; Tabtoxinine-delta-lactam; N1-Acetyl-tabtoxinine-beta-lactam; Sulfazecin; MM 42842; 3alpha-Hydroxy-3-aminoacylmonobactamic acid

This pathway is Monobactam biosynthesis - Brevibacterium spongiae.
KEGG pathway bspo00261
Class: Metabolism > Biosynthesis of other secondary metabolites

Monobactams are beta-lactam antibiotics containing a monocyclic beta-lactam nucleus, which is structurally different from penicillin and cephalosporin core structures with another fused ring. This diagram shows biosynthesis of nocardicin A, a naturally occurring monobactam, via the pentapeptide formed by condensation of L-4-hydroxyphenylglycine (L-pHPG), L-arginine and L-serine. Other naturally occurring monobactams are also shown but the biosynthetic pathway is not yet fully characterized. Sulfazecin and other 3-aminomonobactamic acid derivatives are derived from serine or threonine, and tabtoxinine-beta-lactam is a phytotoxin. Aztreonam, a synthetic monobactam originally isolated as SQ 26,180 from Chromobacterium violaceum, is the first clinically used monobactam.

[Related pathways]
Alanine, aspartate and glutamate metabolism; Glycine, serine and threonine metabolism; Lysine biosynthesis; Phenylalanine, tyrosine and tryptophan biosynthesis
